A KEGG organism pathway
Organism: Drosophila arizonae (Eukaryotes > Animals > Insects > Diptera)
Genes are placed on KEGG's reference pathway by orthology. The organism may not use every step.

Genes:
* E(z) (108614083): histone-lysine N-methyltransferase E(z) isoform X1 [K11430; EC 2.1.1.356]
* esc (108610183): polycomb protein esc [K11462]
* escl (108612068): polycomb protein esc [K11462]
* Su(z)12 (108613019): polycomb protein Su(z)12 isoform X1 [K11463]
* Caf1-55 (108608804): probable histone-binding protein Caf1 isoform X1 [K10752]
* Pcl (108614988): polycomb protein Pcl [K11485]
* jing (108615653): zinc finger protein jing [K17452]
* Jarid2 (108612327): mucin-17 [K11478]
* caly (108616411): ubiquitin carboxyl-terminal hydrolase calypso [K08588; EC 3.4.19.12]
* Asx (108616821): polycomb protein Asx [K11471]
* sxc (108616077): UDP-N-acetylglucosamine--peptide N-acetylglucosaminyltransferase 110 kDa subunit [K09667; EC 2.4.1.255]
* Hcf (108617955): host cell factor isoform X1 [K14966]
* phol (108612981): phospholipase D C [K09201]
* pho (108617902): polycomb protein PHO isoform X1 [K09201]
* sba (108613008): methyl-CpG-binding domain protein 5 isoform X1 [K23219]
* FoxK (108612600): forkhead box protein K2 isoform X1 [K09404]
* Sce (108620763): E3 ubiquitin-protein ligase RING1 [K10695; EC 2.3.2.27]
* Psc (108614839): polycomb group protein Psc [K11459]
* ph-p (108618042): polyhomeotic-proximal chromatin protein [K11456]
* Scm (108608965): polycomb protein Scm [K11461]
* Sfmbt (108610231): polycomb protein Sfmbt isoform X1 [K26269]
* 108611500: aurora kinase B-like [K11479; EC 2.7.11.1]
* 108611502: aurora kinase B [K11479; EC 2.7.11.1]
* 108614641: ubiquitin-conjugating enzyme E2 4-like [K06689; EC 2.3.2.23]
* eff (108619187): ubiquitin-conjugating enzyme E2-17 kDa [K06689; EC 2.3.2.23]
* Usp16-45 (108619857): ubiquitin carboxyl-terminal hydrolase 45 [K11844; EC 3.4.19.12]
* RYBP (108616446): RING1 and YY1-binding protein A [K11468]
* Kdm2 (108608577): jmjC domain-containing histone demethylation protein 1 [K10276; EC 1.14.11.27]
* 108612784: S-phase kinase-associated protein 1 [K03094]
* SkpB (108616343): S-phase kinase-associated protein 1 [K03094]
* 108618967: S-phase kinase-associated protein 1 [K03094]
* 108619563: S-phase kinase-associated protein 1-like [K03094]
* Usp7 (108619214): ubiquitin carboxyl-terminal hydrolase 7 [K11838; EC 3.4.19.12]
* l(3)73Ah (108612534): polycomb group RING finger protein 3 [K11488]
* 108615091: suppressor-of-stellate-like protein [K03115]
* CkIIbeta2 (108616123): casein kinase II subunit beta' [K03115]
* CkIIbeta (108619162): casein kinase II subunit beta isoform X1 [K03115]
* wap (108618292): DDB1- and CUL4-associated factor 7 [K11805]
* 108617962: testis-expressed sequence 10 protein homolog [K14827]
* nej (108619816): CREB-binding protein isoform X1 [K04498; EC 2.3.1.48]
* Dp (108617036): transcription factor Dp isoform X1 [K04683]
* l(3)mbt (108611590): uncharacterized protein LOC108611590 [K24387]
* HP1c (108621862): chromobox protein homolog 1 [K11586]
* 108617507: WD repeat-containing protein 5 [K14963]
* wds (108619259): protein will die slowly [K14963]
* HDAC1 (108613962): histone deacetylase Rpd3 isoform X1 [K06067; EC 3.5.1.98]

This pathway is Polycomb repressive complex - Drosophila arizonae.
KEGG pathway daz03083
Class: Genetic Information Processing > Chromosome
